Triacylglycerol biosynthesis in Oryza brachyantha

Class: Glycerolipid metabolism. Proteins placed by automatic annotation (unreviewed entries).

Member: diacylglycerol O-acyltransferase (EC 2.3.1.20); long-chain-alcohol O-fatty-acyltransferase (EC 2.3.1.75). Genes: OB05G32850 (J3M9L1)
  an acyl-CoA + a 1,2-diacyl-sn-glycerol = a triacyl-sn-glycerol + CoA [RHEA:10868]
  a long chain fatty alcohol + a fatty acyl-CoA = a long-chain alcohol wax ester + CoA [RHEA:38443]
Other members. Genes: OB05G15740 (J3M4Q0), OB06G26240 (J3MF30)
